Organism: Streptomyces apricus. Proteins placed by automatic annotation (unreviewed entries).

Sub-pathway: D-fructose 6-phosphate from N-acetylneuraminate
Step 5 of 5: glucosamine-6-phosphate deaminase (EC 3.5.99.6). Genes: nagB (FGF04_13780, A0A5B0AZI7)
  alpha-D-glucosamine 6-phosphate + H2O = beta-D-fructose 6-phosphate + NH4(+) [RHEA:12172]

Pathway: N-acetylneuraminate degradation (amino-sugar metabolism) in Streptomyces apricus.
